Organism: Asparagus officinalis
Source: MapMan bin assignment (PLAZA 5.0)

Genes assigned to this bin (2):
- evm.TU.AsparagusV1_03.1646.V1.1
- evm.TU.AsparagusV1_03.1647.V1.1

MapMan bin: Multi-process regulation > TOR (Target Of Rapamycin) signalling > TORC complex > phosphatidylinositol kinase component TOR
Identifier: 27.10.1.1
Parent bin: Multi-process regulation > TOR (Target Of Rapamycin) signalling > TORC complex
